Spermidine biosynthesis in Luteimonas terrae

Class: Amine and polyamine biosynthesis. Proteins placed by automatic annotation (unreviewed entries).

Sub-pathway: spermidine from putrescine
Step 1 of 1: spermidine synthase (EC 2.5.1.16). Genes: speE (E2F49_14825, A0A4R5U5Q5)
  S-adenosyl 3-(methylsulfanyl)propylamine + putrescine = S-methyl-5'-thioadenosine + spermidine + H(+) [RHEA:12721]
